Pathway: Peptidoglycan biosynthesis - Brevibacillus humidisoli
KEGG pathway bhui00550
Organism: Brevibacillus humidisoli (Prokaryotes > Bacteria > Bacilli > Brevibacillus)
Derived from the reference map by orthology, which does not show that the pathway is active here.
Class: Metabolism > Glycan biosynthesis and metabolism

## Reactions
- UDP-N-acetyl-alpha-D-glucosamine => UDP-N-acetyl-3-(1-carboxyvinyl)-D-glucosamine. Phosphoenolpyruvate + UDP-N-acetyl-alpha-D-glucosamine <=> UDP-N-acetyl-3-(1-carboxyvinyl)-D-glucosamine + Orthophosphate (R00660, EC 2.5.1.7). Catalysed by UDP-N-acetylglucosamine 1-carboxyvinyltransferase: murA (LOK74_05330), murA (LOK74_19230), LOK74_19515.
- UDP-N-acetyl-3-(1-carboxyvinyl)-D-glucosamine => UDP-N-acetylmuramate. UDP-N-acetylmuramate + NAD+ <=> UDP-N-acetyl-3-(1-carboxyvinyl)-D-glucosamine + NADH + H+ (R03191, EC 1.3.1.98). Catalysed by UDP-N-acetylmuramate dehydrogenase: murB (LOK74_05325).
- UDP-N-acetylmuramate => UDP-N-acetylmuramoyl-L-alanine. ATP + UDP-N-acetylmuramate + L-Alanine <=> ADP + Orthophosphate + UDP-N-acetylmuramoyl-L-alanine (R03193, EC 6.3.2.8). Catalysed by UDP-N-acetylmuramate--alanine ligase: murC (LOK74_13340).
- UDP-N-acetylmuramoyl-L-alanine => UDP-N-acetylmuramoyl-L-alanyl-D-glutamate. ATP + UDP-N-acetylmuramoyl-L-alanine + D-Glutamate <=> ADP + Orthophosphate + UDP-N-acetylmuramoyl-L-alanyl-D-glutamate (R02783, EC 6.3.2.9). Catalysed by UDP-N-acetylmuramoylalanine--D-glutamate ligase: murD (LOK74_05310).
- UDP-N-acetylmuramoyl-L-alanyl-gamma-D-glutamyl-L-lysine + D-Alanyl-D-alanine => UDPMurNAc(oyl-L-Ala-D-gamma-Glu-L-Lys-D-Ala-D-Ala). ATP + UDP-N-acetylmuramoyl-L-alanyl-gamma-D-glutamyl-L-lysine + D-Alanyl-D-alanine <=> ADP + Orthophosphate + UDPMurNAc(oyl-L-Ala-D-gamma-Glu-L-Lys-D-Ala-D-Ala) (R04573, EC 6.3.2.10). Catalysed by UDP-N-acetylmuramoyl-tripeptide--D-alanyl-D-alanine ligase: LOK74_09255, LOK74_12105.
- UDPMurNAc(oyl-L-Ala-D-gamma-Glu-L-Lys-D-Ala-D-Ala) + di-trans,poly-cis-Undecaprenyl phosphate => MurAc(oyl-L-Ala-D-gamma-Glu-L-Lys-D-Ala-D-Ala)-diphospho-undecaprenol. UDPMurNAc(oyl-L-Ala-D-gamma-Glu-L-Lys-D-Ala-D-Ala) + di-trans,poly-cis-Undecaprenyl phosphate <=> UMP + MurAc(oyl-L-Ala-D-gamma-Glu-L-Lys-D-Ala-D-Ala)-diphospho-undecaprenol (R05629, EC 2.7.8.13). Catalysed by phospho-N-acetylmuramoyl-pentapeptide-transferase: mraY (LOK74_05305).
- MurAc(oyl-L-Ala-D-gamma-Glu-L-Lys-D-Ala-D-Ala)-diphospho-undecaprenol => Undecaprenyl-diphospho-N-acetylmuramoyl-(N-acetylglucosamine)-L-alanyl-gamma-D-glutamyl-L-lysyl-D-alanyl-D-alanine. MurAc(oyl-L-Ala-D-gamma-Glu-L-Lys-D-Ala-D-Ala)-diphospho-undecaprenol + UDP-N-acetyl-alpha-D-glucosamine <=> Undecaprenyl-diphospho-N-acetylmuramoyl-(N-acetylglucosamine)-L-alanyl-gamma-D-glutamyl-L-lysyl-D-alanyl-D-alanine + UDP (R05662, EC 2.4.1.227). Catalysed by UDP-N-acetylglucosamine--N-acetylmuramyl-(pentapeptide) pyrophosphoryl-undecaprenol N-acetylglucosamine transferase: murG (LOK74_05320).
- UDP-N-acetylmuramoyl-L-alanyl-D-glutamate => UDP-N-acetylmuramoyl-L-alanyl-gamma-D-glutamyl-meso-2,6-diaminopimelate. ATP + UDP-N-acetylmuramoyl-L-alanyl-D-glutamate + meso-2,6-Diaminoheptanedioate <=> ADP + Orthophosphate + UDP-N-acetylmuramoyl-L-alanyl-gamma-D-glutamyl-meso-2,6-diaminopimelate (R02788, EC 6.3.2.13). Catalysed by UDP-N-acetylmuramoyl-L-alanyl-D-glutamate--2,6-diaminopimelate ligase: LOK74_05300.
- UDP-N-acetylmuramoyl-L-alanyl-gamma-D-glutamyl-meso-2,6-diaminopimelate + D-Alanyl-D-alanine => UDP-N-acetylmuramoyl-L-alanyl-D-glutamyl-6-carboxy-L-lysyl-D-alanyl-D-alanine. ATP + UDP-N-acetylmuramoyl-L-alanyl-gamma-D-glutamyl-meso-2,6-diaminopimelate + D-Alanyl-D-alanine <=> ADP + Orthophosphate + UDP-N-acetylmuramoyl-L-alanyl-D-glutamyl-6-carboxy-L-lysyl-D-alanyl-D-alanine (R04617, EC 6.3.2.10). Catalysed by UDP-N-acetylmuramoyl-tripeptide--D-alanyl-D-alanine ligase: LOK74_09255, LOK74_12105.
- UDP-N-acetylmuramoyl-L-alanyl-D-glutamyl-6-carboxy-L-lysyl-D-alanyl-D-alanine + di-trans,poly-cis-Undecaprenyl phosphate => Undecaprenyl-diphospho-N-acetylmuramoyl-L-alanyl-D-glutamyl-meso-2,6-diaminopimeloyl-D-alanyl-D-alanine. UDP-N-acetylmuramoyl-L-alanyl-D-glutamyl-6-carboxy-L-lysyl-D-alanyl-D-alanine + di-trans,poly-cis-Undecaprenyl phosphate <=> UMP + Undecaprenyl-diphospho-N-acetylmuramoyl-L-alanyl-D-glutamyl-meso-2,6-diaminopimeloyl-D-alanyl-D-alanine (R05630, EC 2.7.8.13). Catalysed by phospho-N-acetylmuramoyl-pentapeptide-transferase: mraY.
- Undecaprenyl-diphospho-N-acetylmuramoyl-L-alanyl-D-glutamyl-meso-2,6-diaminopimeloyl-D-alanyl-D-alanine => Undecaprenyl-diphospho-N-acetylmuramoyl-(N-acetylglucosamine)-L-alanyl-D-glutamyl-meso-2,6-diaminopimeloyl-D-alanyl-D-alanine. Undecaprenyl-diphospho-N-acetylmuramoyl-L-alanyl-D-glutamyl-meso-2,6-diaminopimeloyl-D-alanyl-D-alanine + UDP-N-acetyl-alpha-D-glucosamine <=> Undecaprenyl-diphospho-N-acetylmuramoyl-(N-acetylglucosamine)-L-alanyl-D-glutamyl-meso-2,6-diaminopimeloyl-D-alanyl-D-alanine + UDP (R05032, EC 2.4.1.227). Catalysed by UDP-N-acetylglucosamine--N-acetylmuramyl-(pentapeptide) pyrophosphoryl-undecaprenol N-acetylglucosamine transferase: murG.
- UDP-N-acetyl-3-(1-carboxyvinyl)-D-glucosamine => UDP-N-acetylmuramate. UDP-N-acetylmuramate + NADP+ <=> UDP-N-acetyl-3-(1-carboxyvinyl)-D-glucosamine + NADPH + H+ (R03192, EC 1.3.1.98). Catalysed by UDP-N-acetylmuramate dehydrogenase: murB.
- D-Alanine <=> D-Alanyl-D-alanine. ATP + 2 D-Alanine <=> ADP + Orthophosphate + D-Alanyl-D-alanine (R01150, EC 6.3.2.4). Catalysed by D-alanine-D-alanine ligase: LOK74_12115.
- trans,trans-Farnesyl diphosphate => di-trans,poly-cis-Undecaprenyl diphosphate. trans,trans-Farnesyl diphosphate + 8 Isopentenyl diphosphate <=> di-trans,poly-cis-Undecaprenyl diphosphate + 8 Diphosphate (R06447, EC 2.5.1.31). Catalysed by undecaprenyl diphosphate synthase: LOK74_06580.
- di-trans,poly-cis-Undecaprenyl diphosphate => di-trans,poly-cis-Undecaprenyl phosphate. di-trans,poly-cis-Undecaprenyl diphosphate + H2O <=> di-trans,poly-cis-Undecaprenyl phosphate + Orthophosphate (R05627, EC 3.6.1.27). Catalysed by undecaprenyl-diphosphatase: LOK74_01220, LOK74_06015, LOK74_20225.

## Other genes on the map
- LOK74_03220: transglycosylase domain-containing protein [K05366; EC 2.4.99.28, 3.4.16.4]
- LOK74_14965: PBP1A family penicillin-binding protein [K12555; EC 2.4.99.28, 3.4.16.4]
- LOK74_19620: PBP1A family penicillin-binding protein [K21464; EC 2.4.99.28, 3.4.16.4]
- spoVE (LOK74_05315): stage V sporulation protein E [K03588; EC 2.4.99.28]
- ftsW (LOK74_10905): putative lipid II flippase FtsW [K03588; EC 2.4.99.28]
- LOK74_09640: rod shape-determining protein RodA [K05837; EC 2.4.99.28]
- LOK74_05290: PASTA domain-containing protein [K08724]
- LOK74_05295: stage V sporulation protein D [K08384]
- LOK74_09185: D-alanyl-D-alanine carboxypeptidase [K07258; EC 3.4.16.4]
- LOK74_10230: D-alanyl-D-alanine carboxypeptidase [K07258; EC 3.4.16.4]
- LOK74_10330: D-alanyl-D-alanine carboxypeptidase [K07258; EC 3.4.16.4]
- LOK74_20910: D-alanyl-D-alanine carboxypeptidase [K07258; EC 3.4.16.4]
- LOK74_04735: D-alanyl-D-alanine carboxypeptidase family protein [K07260; EC 3.4.17.14]
- LOK74_08340: M15 family metallopeptidase [K07260; EC 3.4.17.14]
